Organism: Chenopodium quinoa
Source: MapMan bin assignment (PLAZA 5.0)

Genes assigned to this bin (2):
- LOC110710527 (lycopene beta cyclase, chloroplastic-like)
- LOC110712816 (lycopene beta cyclase, chloroplastic/chromoplastic-like)

MapMan bin: Secondary metabolism > terpenoids > carotenoid biosynthesis > carotenes > lycopene beta cyclase (LCY-b)
Identifier: 9.1.6.1.6
Parent bin: Secondary metabolism > terpenoids > carotenoid biosynthesis > carotenes
